Path2Models BMID000000140895: Biosynthesis of vancomycin group antibiotics
Organism: Caldicellulosiruptor kristjanssonii (strain ATCC 700853 / DSM 12137 / I77R1B)
1 reaction and 1 gene.
The model assigns no subsystems; reactions are grouped by the KEGG pathway of their KEGG reaction, so a group may be only a fragment of its pathway. Arrows are two-way because the pipeline did not curate directions.

reaction | equation | compartment | EC | gene rule | PMID
dTDPglucose 4,6-hydro-lyase | H2O + dTDP-4-dehydro-6-deoxy-alpha-D-glucose <=> dTDP-alpha-D-glucose | intracellular | 4.2.1.46 | Calkr_2445 | -